A KEGG organism pathway
Organism: Chlamydia trachomatis A2497 (Prokaryotes > Bacteria > Chlamydiota > Chlamydia)
Genes are placed on KEGG's reference pathway by orthology. The organism may not use every step.

Interactions and regulation
  L-Arginine is linked to artJ (relation type not given).
  Lipoprotein is linked to the complex of CTR_1511 [lolD] + CTR_1501 [lolC_E_F] (relation type not given).
  L-Arginine/L-Lysine/L-Histidine is linked to the complex of CTR_1281 [artQ] + CTR_1291 [artR] (relation type not given).
  Lipopolysaccharide is linked to the complex of CTR_6581 [lptB] + CTR_8451 [lptG] + CTR_8461 [lptF] (relation type not given).
  Oligopeptide is linked to the complex of oppD + oppF + oppC + oppB + oppA3 (relation type not given).
  Zinc cation is linked to the complex of CTR_4151 [znuC] + CTR_4161 [znuB] + CTR_4141 [znuA] (relation type not given).
  Zinc cation/Manganese/Fe2+ is linked to the complex of CTR_0671 [troB] + CTR_0691 [troD] + CTR_0681 [troC] + CTR_0661 [troA] (relation type not given).
  Biotin is linked to CTR_3571 [bioY] (relation type not given).

Genes
  artJ (CTR_3791): arginine transport substrate-binding protein [K09996]
  CTR_1281: putative ABC-membrane transport protein, inner membrane component [K17077]
  CTR_1291: ABC transporter, ATP-binding component [K23060; EC 7.4.2.1]
  oppA3 (CTR_1921): oligopeptide transport system binding protein [K15580]
  oppB (CTR_1931): oligopeptide transport system membrane permease [K15581]
  oppC (CTR_1941): oligopeptide transport system membrane permease [K15582]
  oppF (CTR_1961): oligopeptide transport system ATP-binding protein [K15583]
  oppD (CTR_1951): oligopeptide transport system ATP-binding protein [K10823]
  CTR_4141: metal transporter, metal-binding component [K09815]
  CTR_4161: metal transporter, membrane permease component [K09816]
  CTR_4151: metal transporter, ATP-binding component [K09817; EC 7.2.2.20]
  CTR_0661: ABC transport protein, solute binding component [K11707]
  CTR_0681: ABC transport protein, membrane permease [K11708]
  CTR_0691: ABC transport protein, membrane permease [K11709]
  CTR_0671: ABC transport protein, ATP-binding component [K11710; EC 7.2.2.5]
  CTR_3571: putative inner membrane protein [K03523]
  CTR_1501: lipoprotein releasing systen, inner membrane component [K09808]
  CTR_1511: lipoprotein release ATP-binding component [K09810; EC 7.6.2.-]
  CTR_8461: putative membrane transport protein [K07091]
  CTR_8451: putative membrane transport protein [K11720]
  CTR_6581: ABC transporter ATP-binding protein [K06861; EC 7.5.2.5]

Name of this pathway: ABC transporters - Chlamydia trachomatis A2497
KEGG pathway cty02010
Class: Environmental Information Processing > Membrane transport
